A KEGG organism pathway
Organism: Poecilia reticulata (guppy) (Eukaryotes > Animals > Fishes > other Teleostei)
The steps and any description are KEGG's general ones. This genome's genes are matched to them by orthology.

## Reactions
* L-Tyrosine => L-Tyrosyl-tRNA(Tyr). ATP + L-Tyrosine + tRNA(Tyr) <=> AMP + Diphosphate + L-Tyrosyl-tRNA(Tyr) (R02918, EC 6.1.1.1). Catalysed by tyrosyl-tRNA synthetase: yars2 (103465910), yars1 (103472104).
* L-Alanine => L-Alanyl-tRNA. ATP + L-Alanine + tRNA(Ala) <=> AMP + Diphosphate + L-Alanyl-tRNA (R03038, EC 6.1.1.7). Catalysed by alanyl-tRNA synthetase: aars1 (103466755), aars2 (103471670).
* L-Arginine => L-Arginyl-tRNA(Arg). ATP + L-Arginine + tRNA(Arg) <=> AMP + Diphosphate + L-Arginyl-tRNA(Arg) (R03646, EC 6.1.1.19). Catalysed by arginyl-tRNA synthetase: rars2 (103457643), rars1 (103476243).
* L-Asparagine => L-Asparaginyl-tRNA(Asn). ATP + L-Asparagine + tRNA(Asn) <=> AMP + Diphosphate + L-Asparaginyl-tRNA(Asn) (R03648, EC 6.1.1.22). Catalysed by asparaginyl-tRNA synthetase: nars1 (103473922), nars2 (103475027).
* L-Asparaginyl-tRNA(Asn) => L-Aspartyl-tRNA(Asn). L-Asparaginyl-tRNA(Asn) + L-Glutamate + Orthophosphate + ADP <=> L-Aspartyl-tRNA(Asn) + L-Glutamine + ATP + H2O (R04212, EC 6.3.5.6). Catalysed by aspartyl-tRNA(Asn)/glutamyl-tRNA(Gln) amidotransferase subunit A: qrsl1 (103458661); aspartyl-tRNA(Asn)/glutamyl-tRNA(Gln) amidotransferase subunit B: gatb (103457745); aspartyl-tRNA(Asn)/glutamyl-tRNA(Gln) amidotransferase subunit C: gatc (103470326).
* L-Cysteine => L-Cysteinyl-tRNA(Cys). ATP + L-Cysteine + tRNA(Cys) <=> AMP + Diphosphate + L-Cysteinyl-tRNA(Cys) (R03650, EC 6.1.1.16). Catalysed by cysteinyl-tRNA synthetase: cars2 (103477011).
* L-Glutamine => Glutaminyl-tRNA. ATP + L-Glutamine + tRNA(Gln) <=> AMP + Diphosphate + Glutaminyl-tRNA (R03652, EC 6.1.1.18). Catalysed by glutaminyl-tRNA synthetase: qars1 (103467533).
* Glutaminyl-tRNA => L-Glutamyl-tRNA(Gln). Glutaminyl-tRNA + L-Glutamate + Orthophosphate + ADP <=> L-Glutamyl-tRNA(Gln) + L-Glutamine + ATP + H2O (R03905, EC 6.3.5.7). Catalysed by aspartyl-tRNA(Asn)/glutamyl-tRNA(Gln) amidotransferase subunit A: qrsl1; aspartyl-tRNA(Asn)/glutamyl-tRNA(Gln) amidotransferase subunit B: gatb; aspartyl-tRNA(Asn)/glutamyl-tRNA(Gln) amidotransferase subunit C: gatc.
* Glycine => Glycyl-tRNA(Gly). ATP + Glycine + tRNA(Gly) <=> AMP + Diphosphate + Glycyl-tRNA(Gly) (R03654, EC 6.1.1.14). Catalysed by glycyl-tRNA synthetase: gars1 (103456573).
* L-Histidine => L-Histidyl-tRNA(His). ATP + L-Histidine + tRNA(His) <=> AMP + Diphosphate + L-Histidyl-tRNA(His) (R03655, EC 6.1.1.21). Catalysed by histidyl-tRNA synthetase: hars (103471154).
* L-Isoleucine => L-Isoleucyl-tRNA(Ile). ATP + L-Isoleucine + tRNA(Ile) <=> AMP + Diphosphate + L-Isoleucyl-tRNA(Ile) (R03656, EC 6.1.1.5). Catalysed by isoleucyl-tRNA synthetase: iars2 (103458663), iars1 (103464435).
* L-Leucine => L-Leucyl-tRNA. ATP + L-Leucine + tRNA(Leu) <=> AMP + Diphosphate + L-Leucyl-tRNA (R03657, EC 6.1.1.4). Catalysed by leucyl-tRNA synthetase: lars1b (103475376), lars2 (103478422).
* L-Lysine => L-Lysyl-tRNA. ATP + L-Lysine + tRNA(Lys) <=> AMP + Diphosphate + L-Lysyl-tRNA (R03658, EC 6.1.1.6). Catalysed by lysyl-tRNA synthetase, class II: kars1 (103462488).
* L-Methionine => L-Methionyl-tRNA. ATP + L-Methionine + tRNA(Met) <=> AMP + Diphosphate + L-Methionyl-tRNA (R03659, EC 6.1.1.10). Catalysed by methionyl-tRNA synthetase: mars1 (103464403), mars2 (103471524).
* L-Methionyl-tRNA + 10-Formyltetrahydrofolate <=> Tetrahydrofolate + N-Formylmethionyl-tRNA (R03940, EC 2.1.2.9). Catalysed by methionyl-tRNA formyltransferase: mtfmt (103462361).
* L-Phenylalanine => L-Phenylalanyl-tRNA(Phe). ATP + L-Phenylalanine + tRNA(Phe) <=> AMP + Diphosphate + L-Phenylalanyl-tRNA(Phe) (R03660, EC 6.1.1.20). Catalysed by phenylalanyl-tRNA synthetase alpha chain: fars2 (103456954), farsa (103468346); phenylalanyl-tRNA synthetase beta chain: farsb (103474929).
* L-Proline => L-Prolyl-tRNA(Pro). ATP + L-Proline + tRNA(Pro) <=> AMP + Diphosphate + L-Prolyl-tRNA(Pro) (R03661, EC 6.1.1.15). Catalysed by prolyl-tRNA synthetase: pars2 (103468257); bifunctional glutamyl/prolyl-tRNA synthetase: eprs1 (103462196).
* L-Serine => L-Seryl-tRNA(Ser). ATP + L-Serine + tRNA(Ser) <=> AMP + Diphosphate + L-Seryl-tRNA(Ser) (R03662, EC 6.1.1.11). Catalysed by seryl-tRNA synthetase: 103467055, 103467056, sars2 (103474852), 145552163.
* L-Threonine => L-Threonyl-tRNA(Thr). ATP + L-Threonine + tRNA(Thr) <=> AMP + Diphosphate + L-Threonyl-tRNA(Thr) (R03663, EC 6.1.1.3). Catalysed by threonyl-tRNA synthetase: tars3 (103462622), tars1 (103469962), tars2 (103478730).
* L-Tryptophan => L-Tryptophanyl-tRNA(Trp). ATP + L-Tryptophan + tRNA(Trp) <=> AMP + Diphosphate + L-Tryptophanyl-tRNA(Trp) (R03664, EC 6.1.1.2). Catalysed by tryptophanyl-tRNA synthetase: wars1 (103458837), wars2 (103477926).
* L-Valine => L-Valyl-tRNA(Val). ATP + L-Valine + tRNA(Val) <=> AMP + Diphosphate + L-Valyl-tRNA(Val) (R03665, EC 6.1.1.9). Catalysed by valyl-tRNA synthetase: vars2 (103457080), vars1 (103477955).
* L-Aspartate => L-Aspartyl-tRNA(Asp). tRNA(Asp) + L-Aspartate + ATP <=> L-Aspartyl-tRNA(Asp) + Diphosphate + AMP (R05577, EC 6.1.1.12). Catalysed by aspartyl-tRNA synthetase: dars2 (103479297); aspartyl-tRNA synthetase: dars1 (103460848).
* L-Glutamate => L-Glutamyl-tRNA(Glu). tRNA(Glu) + L-Glutamate + ATP <=> L-Glutamyl-tRNA(Glu) + Diphosphate + AMP (R05578, EC 6.1.1.17). Catalysed by glutamyl-tRNA synthetase: ears2 (103461013); bifunctional glutamyl/prolyl-tRNA synthetase: eprs1.
* L-Serine => L-Seryl-tRNA(Sec). ATP + L-Serine + tRNA(Sec) <=> AMP + Diphosphate + L-Seryl-tRNA(Sec) (R08218, EC 6.1.1.11). Catalysed by seryl-tRNA synthetase: 103467055, 103467056, sars2, 145552163.
* L-Seryl-tRNA(Sec) => O-Phosphoseryl-tRNA(Sec). L-Seryl-tRNA(Sec) + ATP <=> O-Phosphoseryl-tRNA(Sec) + ADP (R08223, EC 2.7.1.164). Catalysed by O-phosphoseryl-tRNA(Sec) kinase: pstk (103481583).
* O-Phosphoseryl-tRNA(Sec) => L-Selenocysteinyl-tRNA(Sec). O-Phosphoseryl-tRNA(Sec) + Selenophosphoric acid + H2O <=> L-Selenocysteinyl-tRNA(Sec) + 2 Orthophosphate (R08224, EC 2.9.1.2). Catalysed by O-phospho-L-seryl-tRNASec:L-selenocysteinyl-tRNA synthase: sepsecs (103480697).

## Other genes on the map
* trnah-gug (108166204): tRNA His [K14226]
* trnah-gug (108166272): tRNA His [K14226]
* trnah-gug (108166390): tRNA His [K14226]
* trnah-gug (108166460): tRNA His [K14226]
* trnah-gug (145553374): tRNA His [K14226]
* trnah-gug (145553379): tRNA His [K14226]
* trnah-gug (145553384): tRNA His [K14226]
* trnah-gug (145553398): tRNA His [K14226]
* trnay-gua (108166399): tRNA-Tyr [K14236]

This pathway is Aminoacyl-tRNA biosynthesis - Poecilia reticulata (guppy).
KEGG pathway pret00970
Class: Genetic Information Processing > Translation
